Organism: Homo sapiens

Components:
AHCYL1 (S-adenosylhomocysteine hydrolase-like protein 1, UniProt O43865)
FAM13C (Protein FAM13C, UniProt Q8NE31)
AHCYL2 (S-adenosylhomocysteine hydrolase-like protein 2, UniProt Q96HN2)
RASL10B (Ras-like protein family member 10B, UniProt Q96S79)
PITX2 (Pituitary homeobox 2, UniProt Q99697)

hu.MAP: huMAP3_09280.1
Evidence: machine learning method evidence used in automatic assertion (ECO:0008004)

Complex: Predicted complex AHCYL1-AHCYL2-FAM13C-PITX2 and others
Complex Portal accession: CPX-13381